# Vesicle trafficking > post-Golgi trafficking > target membrane fusion > membrane fusion complexes > Qc-type SNARE components > SYP5-group component

Organism: Dioscorea dumetorum
Source: MapMan bin assignment (PLAZA 5.0)

Genes assigned to this bin (4):
DDU272G0567, DDU317G0015, DDU479G0081, DDU826G0016

Identifier: 22.3.5.1.4.1
Parent bin: Vesicle trafficking > post-Golgi trafficking > target membrane fusion > membrane fusion complexes > Qc-type SNARE components
